Target: Jun
Organism: Mus musculus (translated from human by orthology)
Identifier: P05627
Protein name: Transcription factor Jun

Regulation collected from pathway and interaction resources:
Mapk8 activates Jun [ACSN, BEL-Large-Corpus, BioGRID, CA1, CancerCellMap, Cui2007, DIP, ELM, HINT, HPRD, HPRD-phos, InnateDB, IntAct, KEGG, KEGG-MEDICUS, Lit-BM-17, Macrophage, NCI-PID, NetworKIN, PhosphoNetworks, PhosphoPoint, PhosphoSite, REACH, RLIMS-P, Reactome, SIGNOR, SPIKE, SignaLink3, Sparser, Wang, dbPTM, iPTMnet, phosphoELM; PMID 11274345, 16393692, 19436832, 20028971, 20506250, 10585392, 10908726, 10987838, 12185592, 12407442, 12832416, 14517282, 14701799, 15289320, 15677475, 19270716, 20514406, 22110360, 1608942, 10064600, 8586671, 18003900, 8137421, 8157646, 10101227, 10393177, 10398438, 10419510, 10464310, 10747973, 10962563, 11108663, 11278395, 11479302, 11532856, 11907583, 12052834, 12149229, 12228228, 12963725, 13130464, 14557262, 14572659, 14612408, 14633987, 15143066, 15299005, 15590691, 15749833, 15894542, 15958389, 16007099, 16142216, 16157600, 16166642, 16291755, 16434970, 16533805, 16549498, 16740711, 16824735, 16983342, 17189706, 17363973, 17875713, 18922473, 18957422, 19527717, 19910486, 20133937, 20732415, 22095282, 22327296, 22904686, 23816567, 25098452, 28753655, 7527398, 8001819, 8621542, 8654373, 8846788, 9207092, 9575168, 9692890, 9774977, 9808624, 9990010, 12740383, 18212344, 18452278, 18669648, 18707149, 19413330, 19664995, 20058876, 20068231, 8224842, 15302935, 11809792, 18617513, 11896587, 11948398, 11971971, 12531896, 15378002, 17570479, 12697749, 18429822, 11460167, 10385525, 10493750, 10617104, 10713700, 10882101, 11562357, 11801649, 12087092, 12881422, 14523011, 15068801, 15212693, 16076903, 17055484, 17143273, 18362184, 24113186, 29368981, 7600582, 7652575, 7737130, 7992057, 8525045, 8607977, 9184210, 9305638, 9315636, 9407028, 9487126, 9891069, 10617656, 10871633, 12871843, 1460037, 9169478, 9561845, 16713569, 18988627, 21071413, 23331499, 17804415, 18650425, 19690332]
Mapk9 (Mitogen-activated protein kinase 9) activates Jun [ACSN, BEL-Large-Corpus, BioGRID, Cui2007, DIP, ELM, HINT, HPRD, InnateDB, KEGG-MEDICUS, LMPID, Lit-BM-17, NCI-PID, NetworKIN, PhosphoNetworks, PhosphoPoint, PhosphoSite, REACH, Reactome, SIGNOR, SPIKE, Sparser, Wang, iPTMnet, phosphoELM; PMID 11274345, 16393692, 19436832, 20028971, 20506250, 17637567, 8985011, 1922387, 8157646, 10490605, 11278395, 12788955, 15637069, 16533805, 16824735, 17189706, 17875713, 18940813, 19527717, 19910486, 28753655, 8001819, 8654373, 8945519, 9596579, 9405416, 11896587, 11948398, 15302935, 15378002, 17570479, 8137421, 9925641, 12093796, 17215518, 25561726, 26091349, 33822843, 34408980, 34737212, 10385525, 11562357, 11801649, 12040039, 12584171, 12881422, 14523011, 15212693, 16076903, 16884917, 17143273, 18362184, 19118012, 7600582, 7737130, 7992057, 8525045, 9305638, 9315636, 17145710]
Fos (Protein c-Fos) activates Jun [BioGRID, CancerCellMap, Cui2007, DIP, HINT, HPRD, InnateDB, IntAct, Lit-BM-17, Macrophage, NetPath, SIGNOR, SPIKE, Wang; PMID 11053448, 15718494, 16008525, 17440114, 18848838, 22719067, 22940826, 34671206, 7816143, 10779323, 9732876, 18172215, 10488148, 11090181, 15319445, 15994313, 16714286, 16928824, 18619508, 18641343, 20102225, 20195357, 21199371, 21675959, 23602568, 24029232, 25132599, 26496610, 31182485, 33961781, 8380166, 8440710, 8617242, 8816797, 8816798, 9160889, 9510247, 9872330, 15867431, 16055710, 1631061, 16511568, 9346889, 18535250, 20511396, 20936779, 23661758, 31515488, 11431474, 20410304, 20498278, 25609649, 26186194, 8397339, 2516828]
Mapk1 (Mitogen-activated protein kinase 1) activates Jun [CancerCellMap, Cui2007, DIP, HINT, KEGG, KEGG-MEDICUS, NCI-PID, NetPath, NetworKIN, PhosphoPoint, PhosphoSite, REACH, SIGNOR, Wang; PMID 14676207, 1922387, 10419510, 25609649, 29225075, 17570479, 11278277, 11313929, 11432833, 11739718, 12040039, 12531896, 12853483, 14617628, 1496019, 15378002, 16023596, 16819515, 17001009, 17920329, 18443042, 18572021, 18650425, 20086174, 22327296, 23720779, 25201974, 25557171, 26745678, 26755651, 33767435, 34703881, 7737130, 7744008, 8072547, 8137421, 8224842, 9022811, 9662434, 12881422, 22606284, 23616010]
Atf2 (Cyclic AMP-dependent transcription factor ATF-2) activates Jun [BioGRID, CA1, Cui2007, HINT, HPRD, InnateDB, IntAct, Lit-BM-17, SPIKE, Wang; PMID 10207054, 15546613, 2320002, 10327051, 15510218, 1827203, 18641343, 20102225, 20195357, 25609649, 26496610, 33961781, 35271311, 16511568, 9445037, 20511396, 23661758, 31515488, 8027667, 1828107]
Csnk2a1 (Casein kinase II subunit alpha) inhibits Jun [HINT, HPRD, HPRD-phos, Lit-BM-17, NCI-PID, PhosphoPoint, PhosphoSite, SIGNOR, Wang, iPTMnet, phosphoELM; PMID 12628923, 25609649, 9685505, 1516134, 19413330, 11075956, 11896587, 11948398, 11971971, 12531896, 15302935, 15378002, 1651323, 1846781, 8137421, 8464713, 8654373, 91332050]
Gsk3b (Glycogen synthase kinase-3 beta) inhibits (majority of sources) or activates Jun [DIP, HPRD, Lit-BM-17, NetworKIN, PhosphoPoint, PhosphoSite, REACH, RLIMS-P, SIGNOR, SignaLink3, Sparser, Wang, iPTMnet, phosphoELM; PMID 1846781, 17570479, 92065884, 17215518, 25241761, 1516134, 17482134, 24632621, 16023596, 20537194, 21278055, 21397588, 25979842, 30086763, 32054096, 23331499, 8384355]
Csnk2a2 (Casein kinase II subunit alpha') acts on Jun [HINT, HPRD, PhosphoPoint, PhosphoSite, phosphoELM; PMID 25609649, 9685505, 11075956, 11896587, 11948398, 11971971, 12531896, 1516134, 15302935, 15378002, 8137421, 8464713, 8654373]
Vrk1 (Serine/threonine-protein kinase VRK1) activates Jun [HINT, HPRD, IntAct, PhosphoNetworks, PhosphoPoint, PhosphoSite, REACH, RLIMS-P, SIGNOR, Sparser, Wang, iPTMnet, phosphoELM; PMID 15378002, 25609649, 11896587, 11948398, 11971971, 12531896, 15302935, 8137421, 8654373, 21386980, 26412148, 29029460]
Atf3 (Cyclic AMP-dependent transcription factor ATF-3) activates Jun [BioGRID, DIP, HINT, HPRD, IntAct, Lit-BM-17, SPIKE, Wang; PMID 14667575, 20304822, 1827203, 10327051, 20102225, 25609649, 26496610, 35271311, 8649793, 23661758, 8622660]
Crebbp activates Jun [CA1, Cui2007, HINT, HPRD, InnateDB, Lit-BM-17, SPIKE, Wang; PMID 8545107, 10327051, 8028671, 9659924, 9786917, 16055710, 2138276, 17296604, 18443043, 16713569]
Ep300 (Histone acetyltransferase p300) acts on Jun [HINT, HPRD, HPRD-phos, InnateDB, Lit-BM-17, Wang, iPTMnet; PMID 10327051, 11689449, 12437352, 14630807, 21268080, 21937452, 24069158, 11980644, 12471036, 24636898]
Gsk3a (Glycogen synthase kinase-3 alpha) inhibits Jun [CA1, Cui2007, HPRD, PhosphoNetworks, PhosphoPoint, PhosphoSite, REACH, SIGNOR, Wang, iPTMnet, phosphoELM; PMID 1846781, 1516134, 1651323, 1956339, 91332050, 92065884, 24214991, 16023596]
Nfatc2 (Nuclear factor of activated T-cells, cytoplasmic 2) acts on Jun [ACSN, HINT, InnateDB, NetPath, Wang; PMID 11030334, 11402342, 15657420, 18078995, 18299389, 20557936, 9510247, 8397339]
Ar (Androgen receptor) activates Jun [CancerCellMap, DIP, HPRD, NetPath, SPIKE, Wang; PMID 11518798, 11577103, 9211894, 9591784, 8798722, 16713569, 17721441]
Fbxw7 inhibits Jun [BioGRID, HINT, HPRD, LMPID, Lit-BM-17, SIGNOR, SPIKE; PMID 28036276, 14739463, 16023596, 29225075, 30044990, 31843895, 18930588]
Abl1 (Tyrosine-protein kinase ABL1) activates (majority of sources) or inhibits Jun [HPRD, HPRD-phos, InnateDB, PhosphoPoint, PhosphoSite, REACH, RLIMS-P, SIGNOR, SPIKE, Sparser, Wang, iPTMnet, phosphoELM; PMID 10637231, 18619508, 14757045, 15302935, 19818398, 20841568]
Cops5 (COP9 signalosome complex subunit 5) activates Jun [HINT, HPRD, Lit-BM-17, SPIKE, Wang; PMID 10766246, 25609649, 8837781, 20093369, 18926707, 16713569]
Plk3 activates Jun [HPRD, InnateDB, PhosphoSite, SIGNOR, dbPTM, iPTMnet, phosphoELM; PMID 17804415, 18650425, 15302935, 18669648, 19413330, 19690332]
Smad3 (SMAD family member 3) activates Jun [BioGRID, HINT, HPRD, Lit-BM-17, NetPath, SPIKE, SignaLink3, Wang; PMID 10903323, 10220381, 11306568, 9732876, 21829441, 23331499]
Creb5 activates Jun [HINT, HPRD, SIGNOR; PMID 25609649, 33961781, 35271311, 8440710, 8378084]
Mapk3 (Mitogen-activated protein kinase 3) activates Jun [CancerCellMap, HPRD, KEGG-MEDICUS, NCI-PID, NetPath, PhosphoPoint, PhosphoSite, REACH, RLIMS-P, SIGNOR, Wang, iPTMnet; PMID 14676207, 1922387, 12169099, 12881422, 22606284]
Prkdc (DNA-dependent protein kinase catalytic subunit) acts on Jun [HINT, HPRD, HPRD-phos, NetworKIN, PhosphoPoint, PhosphoSite, SIGNOR, iPTMnet, phosphoELM; PMID 25609649, 8464713, 1516134, 19413330, 17570479]
Ube2i (SUMO-conjugating enzyme UBC9) inhibits Jun [BioGRID, HINT, HPRD, Lit-BM-17, SIGNOR, SPIKE; PMID 8733011, 10788439, 11877416, 16055711, 16713569]
Jdp2 (Jun dimerization protein 2) inhibits Jun [HINT, HPRD, InnateDB, SIGNOR, Wang; PMID 18671972, 25609649, 35271311, 9154808]
Nr3c1 (Glucocorticoid receptor) acts on Jun [HPRD, REACH, SPIKE, Wang; PMID 7823959, 8733011, 11514056, 16713569]
Rela (Transcription factor p65) activates Jun [HPRD, SIGNOR, SPIKE, Wang; PMID 10488148, 9468519, 18174238, 16713569]
Csk (Tyrosine-protein kinase CSK) acts on Jun [Lit-BM-17, REACH, RLIMS-P, Sparser, iPTMnet; PMID 16740711, 19818398, 23593342]
Dvl1 (Segment polarity protein dishevelled homolog DVL-1) activates Jun [SIGNOR, SignaLink3; PMID 18347071, 20006983, 23331499]
Esr1 (Estrogen receptor) activates Jun [BioGRID, HPRD, SPIKE, Wang; PMID 11477071, 17317669, 16713569]
Mapk14 (Mitogen-activated protein kinase 14) activates Jun [CA1, Cui2007, KEGG, KEGG-MEDICUS, NCI-PID, NetworKIN, PhosphoPoint, Sparser, Wang; PMID 12475989, 17570479, 25483191]
Mapk15 (Mitogen-activated protein kinase 15) activates Jun [HPRD, PhosphoSite, REACH, RLIMS-P, SIGNOR, iPTMnet, phosphoELM; PMID 12169099, 20395206, 26035356]
Pin1 (Peptidyl-prolyl cis-trans isomerase NIMA-interacting 1) activates Jun [CA1, Cui2007, ELM, HINT, HPRD, LMPID, SPIKE, Wang; PMID 11432833, 29225075, 16713569]
Pin1rt1 activates Jun [CA1, Cui2007, ELM, HINT, HPRD, LMPID, SPIKE, Wang; PMID 11432833, 29225075, 16713569]
Prkd1 (Serine/threonine-protein kinase D1) acts on Jun [BioGRID, HINT, HPRD, PhosphoPoint, PhosphoSite, RLIMS-P, Sparser, iPTMnet, phosphoELM; PMID 11948398, 12628923, 20082306]
Ddx21 (Nucleolar RNA helicase 2) activates Jun [HINT, HPRD, IntAct, SIGNOR, SPIKE; PMID 11823437, 25609649]
Gm42878 activates Jun [HPRD, PhosphoPoint, REACH, SIGNOR, Sparser; PMID 9628874, 32690100]
Hras (GTPase HRas) activates Jun [SIGNOR, Wang; PMID 12169099, 1749429]
Mapkapk5 (MAP kinase-activated protein kinase 5) activates Jun [HPRD, PhosphoPoint, REACH, SIGNOR, Sparser; PMID 9628874, 32690100]
Mef2c activates Jun [SignaLink3, Wang; PMID 23331499, 9384584]
Nelfb (Negative elongation factor B) inhibits Jun [HINT, HPRD, Wang; PMID 15530430, 25609649]
Pbk (Lymphokine-activated killer T-cell-originated protein kinase) activates Jun [PhosphoSite, REACH, RLIMS-P, SIGNOR, Sparser, iPTMnet; PMID 26745678, 32277233]
Ppp3ca (Protein phosphatase 3 catalytic subunit alpha) acts on Jun [DEPOD, HINT; PMID 17215518, 25609649]
Ppp3cb (Serine/threonine-protein phosphatase 2B catalytic subunit beta isoform) acts on Jun [DEPOD, Lit-BM-17; PMID 17215518, 17952113]
Rb1 (Retinoblastoma-associated protein) activates Jun [HINT, HPRD, Lit-BM-17, Wang; PMID 10026157, 9545246]
Runx2 (Runt-related transcription factor 2) activates Jun [HINT, HPRD, Lit-BM-17, Wang; PMID 11274169, 11641401]
Smad4 (SMAD family member 4) activates Jun [CancerCellMap, HPRD, NetPath, SPIKE, Wang; PMID 10220381, 9732876]
Snrk (SNF-related serine/threonine-protein kinase) acts on Jun [HPRD, PhosphoPoint; PMID 10878360, 12087103]
Ager (Advanced glycation end product-specific receptor) acts on Jun [HPRD, PhosphoPoint; PMID 10421840]
Atf1 (Cyclic AMP-dependent transcription factor ATF-1) activates Jun [HPRD, Wang; PMID 8570175]
Blvra (Biliverdin reductase A) activates Jun [SPIKE; PMID 15870194]
Dusp1 (Dual specificity protein phosphatase 1) inhibits Jun [SIGNOR; PMID 26734995]
Dyrk2 (Dual specificity tyrosine-phosphorylation-regulated kinase 2) inhibits Jun [SIGNOR, iPTMnet; PMID 22307329]
Iapp (Islet amyloid polypeptide) activates Jun [REACH, Wang; PMID 12441106]
Ikbke (Inhibitor of nuclear factor kappa-B kinase subunit epsilon) activates Jun [SIGNOR; PMID 22384232]
Maff (Transcription factor MafF) acts on Jun [NRF2ome; PMID 12490281]
Mafg (Transcription factor MafG) inhibits Jun [NRF2ome; PMID 12490281]
Map2k4 (Dual specificity mitogen-activated protein kinase kinase 4) activates Jun [SIGNOR; PMID 10527909]
Mapk11 (Mitogen-activated protein kinase 11) activates Jun [HPRD, KEGG-MEDICUS, PhosphoPoint, Wang; PMID 9235954]
Mok (MAPK/MAK/MRK overlapping kinase) acts on Jun [HPRD, PhosphoPoint; PMID 10421840]
Muc19 (Mucin-19) activates Jun [SIGNOR; PMID 32596961]
Muc19 (Submandibular gland protein C) activates Jun [SIGNOR; PMID 32596961]
Myc (Myc proto-oncogene protein) inhibits Jun [SPIKE; PMID 17093053]
Nfkb1 (Nuclear factor NF-kappa-B p105 subunit) activates Jun [InnateDB, Wang; PMID 7692236]
Ntrk3 (NT-3 growth factor receptor) acts on Jun [HPRD, PhosphoPoint; PMID 9973222]
Pak2 (Serine/threonine-protein kinase PAK 2) activates Jun [PhosphoSite, RLIMS-P, SIGNOR, dbPTM, iPTMnet, phosphoELM; PMID 21177766]
Ppp3cc acts on Jun [DEPOD; PMID 17215518]
Prkn (E3 ubiquitin-protein ligase parkin) inhibits Jun [SPIKE, Wang; PMID 20418918]
Rnf7 (RING-box protein 2) inhibits Jun [SIGNOR; PMID 23136067]
Rnf7l inhibits Jun [SIGNOR; PMID 23136067]
Rpl10 (Large ribosomal subunit protein uL16) inhibits Jun [SIGNOR; PMID 12138090]
Tcl1a (T-cell leukemia/lymphoma protein 1A) inhibits Jun [InnateDB, SPIKE; PMID 19064921]
Vdr (Vitamin D3 receptor) inhibits Jun [HPRD, Wang; PMID 10330159]
Signalling regulators without a cited paper, each activates Jun: Adm, Arhgdib, B2m, Bdnf, Btk, Ccn1, Cd247, Cd3d, Cd3e, Cd3g, Cd8a, Cd8b, Dnajc15, Ern1, F2rl1, Fgf1, Fgf10, Fgf11, Fgf12, Fgf13, Fgf14, Fgf15, Fgf16, Fgf17, Fgf18, Fgf2, Fgf20, Fgf21, Fgf22, Fgf23, Fgf3, Fgf4, Fgf5, Fgf6, Fgf7, Fgf8, Fgf9, Fgfr1, Fgfr2, Fgfr3, Fgfr4, H2-D1, H2-Q10, H2-Q7, H2-T5, Il2, Il4, Ilk, Lef1, Lpar1, Lpar2, Lpar3, Map3k1, Map3k3, Mef2a, Mef2d, Mmp13, Nkd1, Prdx3, Sdc2, Sell, Senp1, Siah1a, Skap1, Tcf7, Tcf7l1, Tcf7l2, Tnf [Wang]; Akt1 [KEGG-MEDICUS]; Akt3 [KEGG, KEGG-MEDICUS]; Elk1 [Cui2007, Wang]; Ephb2 [KEGG]; Mapk12, Mapk13 [KEGG-MEDICUS, Wang]
Signalling regulators without a cited paper, each inhibits Jun: Asph, Cat, Fcer1a, Fcer1g, Hoxa7, Lyn, Ms4a2, Notch1, Pdcd4, Syk, Tmem8b, Ybx1, Yy1 [Wang]; Cebpa [Cui2007, Wang]
Signalling regulators without a cited paper, each acts on Jun: Cdk1 [iPTMnet]
Jun (Transcription factor Jun) induces transcription of Jun [ENCODE-proximal, ExTRI, FANTOM4, JASPAR, NTNU.Curated, PAZAR, RegNetwork, TRED, TRRUST, DoRothEA confidence A; PMID 10022869, 10366004, 10471787, 10535756, 10582624, 11281649, 12054430, 12414794, 12605669, 12799614, 12944913, 1321269, 1419903, 14517094, 14604893, 14638681, 15009188, 15068801, 1594601, 15994313, 16007074, 16187211, 16440308, 16511568, 16679312, 16732317, 17704768, 18094076, 1826351, 18314492, 18690718, 1902565, 19219074, 19437621, 19528235, 19671687, 21069729, 21153089, 21187389, 22180088, 22508041, 22637579, 23176534, 23293292, 24336657, 3142689, 7521696, 7715778, 7933141, 7937838, 7988742, 8479909, 8530413, 8617242, 8797597, 9047395, 9141200, 9252389, 9502786, 9716184, 9731701, 9746785, 9819389, 9878062, 1406636, 8355696]
Atf2 (Cyclic AMP-dependent transcription factor ATF-2) induces transcription of Jun [ExTRI, NTNU.Curated, RegNetwork, TRED, TRRUST, DoRothEA confidence A; PMID 10327051, 10366004, 11238729, 11736649, 12052888, 12751796, 12903123, 15068801, 16511568, 19255142, 8530413, 9141200, 9252389, 9502786, 9819389]
Mef2a (Myocyte-specific enhancer factor 2A) induces transcription of Jun [DoRothEA-A, ENCODE-proximal, ExTRI, GEREDB, GOA, HOCOMOCO, JASPAR, PAZAR, TRRUST, DoRothEA confidence A; PMID 10330170, 10403485, 12016267, 12054430, 12574153, 1406636, 19389706, 20590529, 7760790, 8355696, 9252389]
Mef2c activates (majority of sources) or inhibits Jun [ExTRI, GOA, HOCOMOCO, Pavlidis2021, SIGNOR, TRRUST, DoRothEA confidence A; PMID 10523670, 10849446, 11158308, 12054430, 7760790, 9069290, 9252389]
Sp1 induces transcription of Jun [DoRothEA-A, ExTRI, FANTOM4, GEREDB, PAZAR, RegNetwork, TRED, DoRothEA confidence A; PMID 1406636, 17502875, 19437621, 20148354, 8355696, 8892460, 9054614]
Ar (Androgen receptor) induces transcription of Jun [DoRothEA-A, DoRothEA-reviews, ExTRI, GEREDB, HTRIdb, RegNetwork, TFactS, TRED, TRRUST, DoRothEA confidence A; PMID 14614224, 16732317, 20148354, 20610535]
Creb1 (Cyclic AMP-responsive element-binding protein 1) represses transcription of Jun [ExTRI, KEGG, NTNU.Curated, RegNetwork, TRED, TRRUST, DoRothEA confidence A; PMID 10403485, 10471787, 2140898, 8647095]
Ctnnb1 (Catenin beta-1) induces transcription of Jun [Pavlidis2021, TFactS, TRRUST; PMID 16007074, 19671687, 20300972, 9990071]
Esr1 (Estrogen receptor) induces transcription of Jun [ExTRI, PAZAR, RegNetwork, TRED, TRRUST, DoRothEA confidence A; PMID 10037443, 11477071, 16679312, 17963131]
Nr3c1 (Glucocorticoid receptor) represses transcription of Jun [ExTRI, FANTOM4, GEREDB, NTNU.Curated, SIGNOR, DoRothEA confidence D; PMID 20499359, 2169353, 8639160, 9731701]
Spi1 (Transcription factor PU.1) induces transcription of Jun [ExTRI, SIGNOR; PMID 10537109, 16973595, 17041602, 19528235]
Mef2d induces transcription of Jun [ExTRI, GOA, HOCOMOCO, JASPAR, TRRUST, DoRothEA confidence A; PMID 12054430, 7760790, 9252389]
Myc (Myc proto-oncogene protein) induces transcription of Jun [DoRothEA-A, ExTRI, HTRI, HTRIdb, IntAct, RegNetwork, TRED, DoRothEA confidence A; PMID 12695333, 12853611, 1441738]
Tp53 (Cellular tumor antigen p53) induces transcription of Jun [ExTRI, KEGG; PMID 10427119, 18604200, 8706975]
Abl1 (Tyrosine-protein kinase ABL1) activates (majority of sources) or inhibits Jun [TRRUST; PMID 15145216, 19357699]
Arnt (Aryl hydrocarbon receptor nuclear translocator) activates (majority of sources) or inhibits Jun [GEREDB, SIGNOR, TRRUST, DoRothEA confidence D; PMID 20508969, 21544813]
Rel induces transcription of Jun [ExTRI, NTNU.Curated, RegNetwork, TRED, DoRothEA confidence D; PMID 8668346, 9209405]
Smad3 (SMAD family member 3) induces transcription of Jun [ExTRI, NTNU.Curated, RegNetwork, TFactS, TRED, TRRUST, DoRothEA confidence A; PMID 10022869, 12374795]
Smad4 (SMAD family member 4) induces transcription of Jun [ExTRI, NTNU.Curated, RegNetwork, TFactS, TRED, TRRUST, DoRothEA confidence A; PMID 10022869, 12374795]
Tcf7l2 induces transcription of Jun [NTNU.Curated, Pavlidis2021; PMID 16007074, 19671687]
Wt1 induces transcription of Jun [ExTRI, TRRUST, DoRothEA confidence D; PMID 20842112, 8058069]
Atf3 (Cyclic AMP-dependent transcription factor ATF-3) induces transcription of Jun [NTNU.Curated; PMID 21304988]
Cebpa (CCAAT/enhancer-binding protein alpha) represses transcription of Jun [ExTRI, GEREDB, NTNU.Curated, PAZAR, DoRothEA confidence D; PMID 12446786]
E2f1 (Transcription factor E2F1) induces transcription of Jun [ReMap, TFactS, DoRothEA confidence A; PMID 11799067]
E2f4 (Transcription factor E2F4) induces transcription of Jun [HOCOMOCO, PAZAR, RegNetwork, TFactS, TRED, DoRothEA confidence A; PMID 11799067]
Esr2 (Estrogen receptor beta) induces transcription of Jun [RegNetwork, TRED, TRRUST, DoRothEA confidence A; PMID 10037443]
Fos (Protein c-Fos) induces transcription of Jun [ARACNe-GTEx, ExTRI, NTNU.Curated, PAZAR, DoRothEA confidence D; PMID 11736649]
Foxo1 (Forkhead box protein O1) induces transcription of Jun [TFactS; PMID 15632117]
Gli1 (Transcription activator GLI1) induces transcription of Jun [ExTRI, GEREDB, NTNU.Curated, TRRUST, DoRothEA confidence D; PMID 19219074]
Gli2 (Transcription activator GLI2) induces transcription of Jun [TRRUST, DoRothEA confidence D; PMID 19219074]
Hdac3 (Histone deacetylase 3) represses transcription of Jun [TRRUST; PMID 17244530]
Hdac4 (Histone deacetylase 4) activates (majority of sources) or inhibits Jun [TRRUST; PMID 10523670]
Hlx (H2.0-like homeobox protein) induces transcription of Jun [SIGNOR; PMID 20008130]
Hsf1 (Heat shock factor protein 1) induces transcription of Jun [ExTRI, NTNU.Curated, TRRUST, DoRothEA confidence D; PMID 24127737]
Junb (Transcription factor JunB) represses transcription of Jun [ExTRI, NTNU.Curated; PMID 1373300]
Kdm2b (Lysine-specific demethylase 2B) represses transcription of Jun [HTRI, HTRIdb; PMID 17704768]
Mid2 induces transcription of Jun [GOA; PMID 23077300]
Nanog (Homeobox protein NANOG) represses transcription of Jun [SIGNOR; PMID 23839044]
Nfatc3 induces transcription of Jun [NTNU.Curated; PMID 22446101]
Nfic (Nuclear factor 1 C-type) induces transcription of Jun [FANTOM4, RegNetwork, TRED, TRRUST, DoRothEA confidence A; PMID 10403485]
Nfrkb (Nuclear factor related to kappa-B-binding protein) induces transcription of Jun [TRRUST; PMID 22291976]
Parp1 regulates transcription of Jun [TRRUST; PMID 16026317]
Pitx1 (Pituitary homeobox 1) represses transcription of Jun [TRRUST, DoRothEA confidence D; PMID 21425961]
Runx1 induces transcription of Jun [TRRUST, DoRothEA confidence D; PMID 20959602]
Stat1 induces transcription of Jun [ExTRI, PAZAR, RegNetwork, TRED, DoRothEA confidence A; PMID 15194680]
Tcf4 induces transcription of Jun [TRRUST, DoRothEA confidence D; PMID 19671687]
Tnfaip3 (Tumor necrosis factor alpha-induced protein 3) represses transcription of Jun [TRRUST; PMID 19124729]
Trim12c induces transcription of Jun [GOA; PMID 23077300]
Trim14 (Tripartite motif-containing protein 14) induces transcription of Jun [GOA; PMID 23077300]
Trim15 induces transcription of Jun [GOA; PMID 23077300]
Trim21 induces transcription of Jun [GOA; PMID 23077300]
Trim27 (Zinc finger protein RFP) induces transcription of Jun [GOA; PMID 23077300]
Trim28 (Transcription intermediary factor 1-beta) regulates transcription of Jun [PAZAR; PMID 17542650]
Trim31 (E3 ubiquitin-protein ligase TRIM31) induces transcription of Jun [GOA; PMID 23077300]
Trim5 induces transcription of Jun [GOA; PMID 23077300]
Trim62 (E3 ubiquitin-protein ligase TRIM62) induces transcription of Jun [GOA; PMID 23077300]
Zfp383 represses transcription of Jun [TRRUST, DoRothEA confidence D; PMID 15964543]
Znf382 (Zinc finger protein 382) represses transcription of Jun [TRRUST, DoRothEA confidence D; PMID 20682794]
Transcription factors without a cited paper, each regulates transcription of Jun: Egr1 [ARACNe-GTEx, PAZAR, RegNetwork, TRED, DoRothEA confidence A]; Gata3 [KEGG, PAZAR, DoRothEA confidence D]
Phosphorylation at Thr2 by Pak2 [PhosphoSite, SIGNOR; PMID 21177766]
Phosphorylation at Thr8 by Pak2 [PhosphoSite, SIGNOR, dbPTM; PMID 21177766]
Phosphorylation at Ser63 by Mapk8 [BEL-Large-Corpus, HPRD, KEA, NCI-PID, PhosphoNetworks, PhosphoSite, REACH, RLIMS-P, Reactome, SIGNOR, Sparser, dbPTM, phosphoELM; PMID 18212344, 18452278, 18669648, 18707149, 19413330, 19664995, 20058876, 20068231, 8137421, 8224842, 8654373, 11896587, 11948398, 15302935, 15378002, 10385525, 10493750, 10617104, 10713700, 10882101, 11562357, 11801649, 12087092, 12881422, 14523011, 15068801, 15212693, 16076903, 17055484, 17143273, 18362184, 29368981, 7600582, 7652575, 7737130, 7992057, 8525045, 9184210, 9305638, 9315636, 9407028, 9487126, 9891069, 17804415, 18650425, 19690332]; Mapk9 [BEL-Large-Corpus, HPRD, KEA, NCI-PID, PhosphoNetworks, PhosphoSite, REACH, Reactome, SIGNOR, Sparser, phosphoELM; PMID 11896587, 11948398, 15302935, 15378002, 8137421, 8654373, 10385525, 11562357, 11801649, 12040039, 12881422, 14523011, 15212693, 16076903, 16884917, 17143273, 18362184, 19118012, 7600582, 7737130, 7992057, 8525045, 9305638, 9315636]; Vrk1 [HPRD, KEA, PhosphoSite, REACH, RLIMS-P, SIGNOR, Sparser, phosphoELM; PMID 11896587, 11948398, 15302935, 15378002, 8137421, 8654373, 21386980, 26412148, 29029460]; Csnk2a2 [KEA; PMID 11896587, 11948398, 15302935, 15378002, 8137421, 8654373]; Csnk2a1 [KEA, NCI-PID, PhosphoSite; PMID 11896587, 11948398, 15302935, 15378002, 8137421, 8654373]; Plk3 [HPRD, PhosphoSite, SIGNOR, dbPTM, phosphoELM; PMID 17804415, 18650425, 18669648, 19413330, 19690332]; Mapk3 [NCI-PID, PhosphoSite, REACH, RLIMS-P, SIGNOR; PMID 12169099, 12881422, 22606284]; Plk3 [SIGNOR; PMID 17804415, 18650425]; Mapk15 [HPRD, PhosphoSite, REACH, SIGNOR, phosphoELM; PMID 12169099, 26035356]; Hras [SIGNOR; PMID 12169099, 1749429]; Pbk [PhosphoSite, REACH, RLIMS-P, SIGNOR, Sparser; PMID 26745678, 32277233]; Mapk1 [NCI-PID, PhosphoSite, REACH; PMID 12881422, 22606284]; Prkd1 [HPRD, PhosphoSite, RLIMS-P, Sparser, phosphoELM; PMID 11948398, 20082306]; Mapkapk5 [REACH, SIGNOR, Sparser; PMID 32690100]; Mapk10 [PhosphoSite, SIGNOR; PMID 20395206]; Cdk3 [SIGNOR; PMID 19118012]; Gm42878 [REACH, SIGNOR, Sparser; PMID 32690100]; Mapk8 [PhosphoSite]; Cdk1 [PhosphoSite]
Phosphorylation at Ser73 by Mapk8 [BEL-Large-Corpus, HPRD, KEA, NCI-PID, PhosphoSite, REACH, RLIMS-P, Reactome, SIGNOR, Sparser, dbPTM, phosphoELM; PMID 12740383, 18669648, 18707149, 19664995, 11971971, 12531896, 15302935, 15378002, 8137421, 8224842, 8654373, 10385525, 10493750, 10713700, 10882101, 11562357, 11801649, 12087092, 12881422, 14523011, 15068801, 15212693, 16076903, 17055484, 17143273, 18362184, 29368981, 7600582, 7652575, 7737130, 7992057, 8525045, 8607977, 9184210, 9305638, 9315636, 9407028, 9487126, 9891069, 17804415, 18650425]; Mapk9 [BEL-Large-Corpus, HPRD, NCI-PID, PhosphoNetworks, PhosphoSite, REACH, Reactome, SIGNOR, Sparser, phosphoELM; PMID 10385525, 11562357, 11801649, 12040039, 12584171, 12881422, 14523011, 16076903, 16884917, 17143273, 18362184, 7600582, 7992057, 8525045, 9305638, 9315636]; Vrk1 [HPRD, KEA, PhosphoNetworks, PhosphoSite, REACH, RLIMS-P, SIGNOR, Sparser, phosphoELM; PMID 11971971, 12531896, 15302935, 15378002, 8137421, 8654373, 21386980, 29029460]; Csnk2a2 [KEA; PMID 11971971, 12531896, 15302935, 15378002, 8137421, 8654373]; Csnk2a1 [KEA, NCI-PID, PhosphoSite; PMID 11971971, 12531896, 15302935, 15378002, 8137421, 8654373]; Plk3 [HPRD, PhosphoSite, SIGNOR, dbPTM, phosphoELM; PMID 17804415, 18650425, 15302935, 18669648]; Mapk15 [HPRD, PhosphoSite, REACH, RLIMS-P, SIGNOR, phosphoELM; PMID 12169099, 20395206, 26035356]; Mapk3 [NCI-PID, PhosphoSite, REACH, SIGNOR; PMID 12169099, 12881422, 22606284]; Plk3 [SIGNOR; PMID 17804415, 18650425]; Hras [SIGNOR; PMID 12169099, 1749429]; Pbk [PhosphoSite, REACH, RLIMS-P, SIGNOR, Sparser; PMID 26745678, 32277233]; Mapk1 [NCI-PID, PhosphoSite, REACH; PMID 12881422, 22606284]; Mapk10 [SIGNOR; PMID 20395206]; Cdk3 [SIGNOR; PMID 19118012]; Mapk8 [PhosphoSite]; Cdk1 [PhosphoSite]
Phosphorylation at Thr89 by Pak2 [PhosphoSite, SIGNOR, dbPTM; PMID 21177766]
Phosphorylation at Thr91 by Mapk8 [NCI-PID, PhosphoNetworks, PhosphoSite, REACH, phosphoELM; PMID 14523011, 16076903, 24113186, 7600582, 7652575]; Mapk8 [PhosphoSite]
Phosphorylation at Thr93 by Mapk8 [NCI-PID, PhosphoNetworks, PhosphoSite, REACH, phosphoELM; PMID 14523011, 16076903, 24113186, 7600582, 7652575]; Pak2 [PhosphoSite, RLIMS-P, SIGNOR, dbPTM, phosphoELM; PMID 21177766]; Mapk8 [PhosphoSite]
Phosphorylation at Tyr170 by Abl1 [HPRD, KEA, PhosphoSite, REACH, RLIMS-P, SIGNOR, Sparser, phosphoELM; PMID 10637231, 14757045, 15302935, 19818398]
Sumoylation at Lys229 by Ube2i [SIGNOR; PMID 16055711]; Uba2 [SIGNOR; PMID 16055711]; Sae1 [SIGNOR; PMID 16055711]
Phosphorylation at Thr234 by Csnk2a2 [SIGNOR; PMID 1516134]; Csnk2a1 [SIGNOR; PMID 1516134]
Phosphorylation at Thr242 by Gsk3b [HPRD, KEA, PhosphoSite, REACH, SIGNOR, Sparser, phosphoELM; PMID 17570479, 1846781, 92065884, 16023596, 20537194, 21397588, 25979842, 32054096]; Gsk3a [HPRD, KEA, PhosphoNetworks, PhosphoSite, SIGNOR, phosphoELM; PMID 1846781, 1956339, 92065884]; Mtor [PhosphoSite]
Phosphorylation at Ser246 by Gsk3a [HPRD, KEA, PhosphoSite, REACH, SIGNOR, phosphoELM; PMID 1516134, 1651323, 1846781, 91332050, 24214991]; Csnk2a1 [HPRD, KEA, PhosphoSite, phosphoELM; PMID 1516134, 1651323, 1846781, 91332050]; Gsk3b [HPRD, KEA, PhosphoSite, REACH, RLIMS-P, SIGNOR, phosphoELM; PMID 17570479, 16023596, 21278055, 30086763]; Dyrk2 [SIGNOR; PMID 22307329]; Mapk1 [KEA, PhosphoSite; PMID 17570479]; Csnk2a2 [HPRD, PhosphoSite, phosphoELM]; Mapk3 [PhosphoSite]; Mtor [PhosphoSite]; Cdk1 [PhosphoSite]
Phosphorylation at Ser252 by Gsk3a [SIGNOR; PMID 1846781]; Csnk2a2 [SIGNOR; PMID 1516134]; Csnk2a1 [SIGNOR; PMID 1516134]; Gsk3b [SIGNOR; PMID 1846781]; Prkdc [SIGNOR; PMID 8464713]
Sumoylation at Lys257 by Ube2i [SIGNOR; PMID 16055711]; Uba2 [SIGNOR; PMID 16055711]; Sae1 [SIGNOR; PMID 16055711]
Acetylation at Lys271 by Ep300 [HPRD; PMID 11689449]
Phosphorylation at Thr289 by Pak2 [SIGNOR; PMID 21177766]
Binding partners, no direction known: Ager [KEGG]; Aplp2 [HINT, Lit-BM-17, SPIKE; PMID 20195357, 20936779]; App [HINT, IntAct, Lit-BM-17; PMID 20195357, 32814053]; Atf4 [DIP, HINT, HPRD, IntAct, Lit-BM-17, SPIKE; PMID 1827203, 20936779, 23661758, 25241761]; Atf7 [HINT, IntAct; PMID 20102225, 25609649, 35271311]; Atf7ip [KEGG]; Azi2 [KEGG]; Batf [HINT, HPRD, IntAct; PMID 20102225, 8570175, 23661758]; Batf3 [BioGRID, HINT, IntAct, Lit-BM-17, Wang; PMID 10878360, 20102225, 33961781, 35271311, 23661758, 25609649]; Bcl3 [HPRD, Lit-BM-17, SPIKE; PMID 10497212, 16713569]; Bcl6 [HPRD, Lit-BM-17; PMID 12165517]; Brca1 [DIP, HINT, HPRD, SPIKE; PMID 12080089, 25609649, 16713569]; Cdk4 [KEGG]; Clgn [KEGG]; Cop1 [DOMINO, HINT, HPRD, IntAct, LMPID, SPIKE; PMID 12615916, 14739464, 25609649, 33961781]; Creb3 [KEGG]; Dach1 [BioGRID, HINT, Lit-BM-17; PMID 16980615, 17182846, 25609649]; Ddit3 [HPRD, Lit-BM-17; PMID 10523647, 23661758]; Ddit3 [HPRD, Lit-BM-17; PMID 10523647, 23661758]; Dvl2 [SPIKE; PMID 18347071]; Edf1 [HINT, SPIKE; PMID 10567391, 16880509, 17145710]; Eif2s2 [HINT, IntAct; PMID 25609649, 32814053]; Ets2 [Cui2007, HPRD, Lit-BM-17, Wang; PMID 9334186]; Ewsr1 [BioGRID, HINT; PMID 14550555, 25609649]; Gm28047 [HINT, IntAct; PMID 20102225, 25609649, 35271311]; Hhex [HPRD, SPIKE; PMID 11551904]; Hif1a [BioGRID, HPRD, Wang; PMID 11739718]; Hmga1 [BioGRID, HINT, HPRD, Lit-BM-17; PMID 10357819, 10428834]; Hsp90aa1 [HINT, IntAct, Lit-BM-17, SPIKE; PMID 20195357, 25609649, 20936779]; Hspa8 [HINT, Lit-BM-17; PMID 20195357, 25609649]
Binding partners, no direction known: Hspd1 [HINT, IntAct; PMID 25609649, 32814053]; Il12rb1 [KEGG]; Il4r [KEGG]; Itch [BioGRID, HPRD; PMID 16901904, 19806201, 17110928]; Jun [BioGRID, HINT, HPRD, IntAct, Lit-BM-17, NetPath; PMID 7848298, 10488148, 11278640, 12080089, 15706351, 1631061, 16511568, 20102225, 21675959, 25609649, 28158710, 7816143, 8440710, 8662824, 8816797, 10779323, 10973489, 11371641, 8397339, 9732876]; Jund [Cui2007, Wang]; Kmt2c [SPIKE; PMID 20936779]; Kpna2 [HINT, InnateDB, IntAct, Lit-BM-17; PMID 25609649, 21988832]; Lef1 [KEGG]; Lypla1 [KEGG]; Mapk4 [KEGG]; Mapk7 [KEGG]; Mok [KEGG]; Mta1 [DIP, HINT; PMID 21555589, 25609649]; Myod1 [HINT, HPRD, SPIKE; PMID 1310896, 8380166, 16713569]; Naa25 [KEGG]; Naca [HINT, HPRD, Lit-BM-17; PMID 25609649, 9488446]; Naca [HINT, HPRD, Lit-BM-17; PMID 25609649, 9488446]; Napsa [KEGG]; Ncoa1 [HINT, HPRD, Lit-BM-17, SPIKE; PMID 10567404, 10847592, 9642216, 16713569]; Nefm [HINT, Lit-BM-17; PMID 20195357, 25609649]; Nfatc1 [IntAct, Wang; PMID 25609649]; Nfya [BioGRID, HPRD; PMID 11903046]; Nr5a1 [HINT, HPRD; PMID 10478848, 24635384]; Nrip1 [BioGRID, HPRD; PMID 12554755]; Osgepl1 [KEGG]; Rac2 [HINT, IntAct; PMID 25609649, 32814053]; Rbm39 [HINT, HPRD, Lit-BM-17; PMID 11704680, 25609649]; Rpl18a [HINT, HPRD; PMID 25609649, 7662174]; Runx1 [HINT, HPRD; PMID 11274169, 11641401]
Binding partners, no direction known: Sirt1 [BioGRID, HINT, InnateDB; PMID 18823944, 20042607, 25609649]; Smad2 [HINT, HPRD, Lit-BM-17, NetPath; PMID 20195357, 25609649, 10220381, 11371641]; Smc3 [KEGG]; Sp1 [BioGRID, CancerCellMap, HINT, HPRD, NetPath, SPIKE, Wang; PMID 10506225, 10973489, 17215518, 16713569]; Spib [HPRD, SPIKE; PMID 10196196]; Stat4 [HPRD, Wang; PMID 11801649]; Sumo1 [HINT, HPRD; PMID 10788439, 11867732, 15469925]; Tbp [DIP, HINT, HPRD, SPIKE; PMID 7685215, 7848298, 16055710, 16713569]; Tbx21 [KEGG]; Terf1 [KEGG]; Tf [KEGG]; Tgif1 [CancerCellMap, HPRD, NetPath, Wang; PMID 11371641]; Thbd [KEGG]; Top1 [HINT, HPRD; PMID 15923621, 25609649]; Top2a [HINT, HPRD, Lit-BM-17; PMID 25609649, 8387155]; Treh [Cui2007, Wang]; Trip4 [HPRD, Lit-BM-17; PMID 12077347]; Tuba1a [HINT, Lit-BM-17; PMID 20195357, 25609649]; Tuba1b [HINT, Lit-BM-17; PMID 20195357, 25609649]; Tubb2a [HINT, IntAct; PMID 25609649, 32814053]; Tubb2b [HINT, IntAct; PMID 25609649, 32814053]; Tubb5 [HINT, Lit-BM-17; PMID 20195357, 25609649]; Ubb [HINT, HPRD; PMID 16023596, 8087846]; Ubc [BioGRID, HINT, Lit-BM-17, SPIKE; PMID 15469925, 19343052, 20936779]